# Solute transport > carrier-mediated transport > MFS superfamily > SP family > monosaccharide transporter (AZT)

Organism: Sorghum bicolor
Source: MapMan bin assignment (PLAZA 5.0)

Genes assigned to this bin (5):
LOC110434532, LOC8062860, LOC8066388, LOC8079116, Sobic.004G358100

Identifier: 24.2.2.1.4
Parent bin: Solute transport > carrier-mediated transport > MFS superfamily > SP family
